# Pyrimidine metabolism - Hydrogenovibrio marinus
KEGG pathway hmar00240
Organism: Hydrogenovibrio marinus (Prokaryotes > Bacteria > other Gammaproteobacteria > Hydrogenovibrio)
Genes are placed on KEGG's reference pathway by orthology. The organism may not use every step.
Class: Metabolism > Nucleotide metabolism

## Pyrimidine deoxyribonucleotide biosynthesis, UDP => dTTP (module M00938, complete in this genome)
Step 1: UDP => dUDP. dUDP + Thioredoxin disulfide + H2O <=> Thioredoxin + UDP (R02018, EC 1.17.4.1). Catalysed by ribonucleoside-diphosphate reductase alpha chain: HVMH_1922; ribonucleoside-diphosphate reductase beta chain: nrdB (HVMH_0485).
Step 2: dUDP <=> dUTP. ATP + dUDP <=> ADP + dUTP (R02331, EC 2.7.4.6). Catalysed by nucleoside-diphosphate kinase: ndk (HVMH_0758).
Step 3: dUTP => dUMP. dUTP + H2O <=> dUMP + Diphosphate (R02100, EC 3.6.1.23). Catalysed by dUTP diphosphatase: dut_2 (HVMH_2037).
Step 4: dUMP => dTMP. dUMP + 5,10-Methylenetetrahydrofolate <=> Dihydrofolate + dTMP (R02101, EC 2.1.1.45). Catalysed by thymidylate synthase: thyA (HVMH_0708).
Step 5: dTMP => dTDP. ATP + dTMP <=> ADP + dTDP (R02094, EC 2.7.4.9). Catalysed by dTMP kinase: tmk (HVMH_1623).
Step 6: dTDP <=> dTTP. ATP + dTDP <=> ADP + dTTP (R02093, EC 2.7.4.6). Catalysed by nucleoside-diphosphate kinase: ndk.

## Pyrimidine ribonucleotide biosynthesis, UMP => UDP/UTP,CDP/CTP (module M00052, complete in this genome)
Step 1: UMP <=> UDP. ATP + UMP <=> ADP + UDP (R00158, EC 2.7.4.22). Catalysed by uridylate kinase: pyrH (HVMH_1286).
Step 2: UDP <=> UTP. ATP + UDP <=> ADP + UTP (R00156, EC 2.7.4.6). Catalysed by nucleoside-diphosphate kinase: ndk.
Step 3: UTP => CTP. ATP + UTP + Ammonia <=> ADP + Orthophosphate + CTP (R00571, EC 6.3.4.2). Catalysed by CTP synthase: pyrG (HVMH_1265). Alternatively: ATP + UTP + L-Glutamine + H2O <=> ADP + Orthophosphate + CTP + L-Glutamate (R00573, EC 6.3.4.2). Catalysed by CTP synthase: pyrG.
Step 4: CTP <=> CDP. ATP + CDP <=> ADP + CTP (R00570, EC 2.7.4.6). Catalysed by nucleoside-diphosphate kinase: ndk.

## Deoxyribonucleotide biosynthesis, ADP/GDP/CDP/UDP => dATP/dGTP/dCTP/dUTP (module M00053, complete in this genome)
Step 1: ADP => dADP. dADP + Thioredoxin disulfide + H2O <=> Thioredoxin + ADP (R02017, EC 1.17.4.1). Catalysed by ribonucleoside-diphosphate reductase alpha chain: HVMH_1922; ribonucleoside-diphosphate reductase beta chain: nrdB.
Step 2: dADP => dATP. ATP + dADP <=> ADP + dATP (R01137, EC 2.7.4.6). Catalysed by nucleoside-diphosphate kinase: ndk.
Step 3: New starting compound: GDP => dGDP. dGDP + Thioredoxin disulfide + H2O <=> GDP + Thioredoxin (R02019, EC 1.17.4.1). Catalysed by ribonucleoside-diphosphate reductase alpha chain: HVMH_1922; ribonucleoside-diphosphate reductase beta chain: nrdB.
Step 4: dGDP => dGTP. ATP + dGDP <=> ADP + dGTP (R01857, EC 2.7.4.6). Catalysed by nucleoside-diphosphate kinase: ndk.
Step 5: New starting compound: CDP => dCDP. dCDP + Thioredoxin disulfide + H2O <=> Thioredoxin + CDP (R02024, EC 1.17.4.1). Catalysed by ribonucleoside-diphosphate reductase alpha chain: HVMH_1922; ribonucleoside-diphosphate reductase beta chain: nrdB.
Step 6: dCDP <=> dCTP. ATP + dCDP <=> ADP + dCTP (R02326, EC 2.7.4.6). Catalysed by nucleoside-diphosphate kinase: ndk.
Step 7: New starting compound: UDP => dUDP. Reaction R02018 (HVMH_1922, nrdB), as in step 1 of module M00938.
Step 8: dUDP <=> dUTP. Reaction R02331 (ndk), as in step 2 of module M00938.

## De novo pyrimidine biosynthesis, glutamine (+ PRPP) => UMP (module M00051, partly present)
Step 1: L-Glutamine => Carbamoyl phosphate. 2 ATP + L-Glutamine + HCO3- + H2O <=> 2 ADP + Orthophosphate + L-Glutamate + Carbamoyl phosphate (R00575, EC 6.3.5.5). Catalysed by carbamoyl-phosphate synthase large subunit: carB (HVMH_1738); carbamoyl-phosphate synthase small subunit: carA (HVMH_1739).
Step 2: Carbamoyl phosphate => N-Carbamoyl-L-aspartate. Carbamoyl phosphate + L-Aspartate <=> Orthophosphate + N-Carbamoyl-L-aspartate (R01397, EC 2.1.3.2). Catalysed by aspartate carbamoyltransferase catalytic subunit: pyrB (HVMH_0431).
Step 3: N-Carbamoyl-L-aspartate <=> (S)-Dihydroorotate. (S)-Dihydroorotate + H2O <=> N-Carbamoyl-L-aspartate (R01993, EC 3.5.2.3). Catalysed by dihydroorotase: pyrC (HVMH_0430), HVMH_2010.
Step 4: (S)-Dihydroorotate <=> Orotate. (S)-Dihydroorotate + NAD+ <=> Orotate + H+ + NADH (R01869, EC 1.3.1.14). Catalysed by dihydroorotate dehydrogenase electron transfer subunit: HVMH_0429; dihydroorotate dehydrogenase (NAD+) catalytic subunit: pyrD (HVMH_2083).
Step 5: Orotate + 5-Phospho-alpha-D-ribose 1-diphosphate <=> Orotidine 5'-phosphate. Orotidine 5'-phosphate + Diphosphate <=> Orotate + 5-Phospho-alpha-D-ribose 1-diphosphate (R01870, EC 2.4.2.10). Catalysed by orotate phosphoribosyltransferase: pyrE (HVMH_2016).
Step 6: Orotidine 5'-phosphate => UMP. Orotidine 5'-phosphate <=> UMP + CO2 (R00965, EC 4.1.1.23). Catalysed by orotidine-5'-phosphate decarboxylase: pyrF (HVMH_1210).

## Further reactions
- 3-Oxopropanoate => 3-Hydroxypropanoate. 3-Hydroxypropanoate + NADP+ <=> 3-Oxopropanoate + NADPH + H+ (R09289, EC 1.1.1.-). Catalysed by 3-hydroxy acid dehydrogenase / malonic semialdehyde reductase: HVMH_1720.
- UMP => Uridine. UMP + H2O <=> Uridine + Orthophosphate (R00963, EC 3.1.3.5). Catalysed by 5'/3'-nucleotidase: surE (HVMH_1260).
- UMP => Uracil. UMP + H2O <=> Uracil + D-Ribose 5-phosphate (R12955, EC 3.2.2.10). Catalysed by pyrimidine/purine-5'-nucleotide nucleosidase: HVMH_2005.
- Uridine <=> Uracil. Uridine + Orthophosphate <=> Uracil + alpha-D-Ribose 1-phosphate (R01876, EC 2.4.2.2). Catalysed by purine/pyrimidine-nucleoside phosphorylase: HVMH_1677.
- dUMP => dUDP. ATP + dUMP <=> ADP + dUDP (R02098, EC 2.7.4.9). Catalysed by dTMP kinase: tmk.
- dUMP => Deoxyuridine. dUMP + H2O <=> Deoxyuridine + Orthophosphate (R02102, EC 3.1.3.5). Catalysed by 5'/3'-nucleotidase: surE.
- dTMP => Thymidine. dTMP + H2O <=> Thymidine + Orthophosphate (R01569, EC 3.1.3.5). Catalysed by 5'/3'-nucleotidase: surE.
- dTMP => Thymine. dTMP + H2O <=> Thymine + 2-Deoxy-D-ribose 1-phosphate (R12956, EC 3.2.2.10). Catalysed by pyrimidine/purine-5'-nucleotide nucleosidase: HVMH_2005.
- Thymidine <=> Thymine + 2-Deoxy-D-ribose 1-phosphate. Thymidine + Orthophosphate <=> Thymine + 2-Deoxy-D-ribose 1-phosphate (R01570, EC 2.4.2.2). Catalysed by purine/pyrimidine-nucleoside phosphorylase: HVMH_1677.
- dTTP => dTMP. dTTP + H2O <=> dTMP + Diphosphate (R11323, EC 3.6.1.-). Catalysed by nucleoside triphosphate pyrophosphatase: HVMH_1744.
- UTP => UMP. UTP + H2O <=> UMP + Diphosphate (R00662, EC 3.6.1.-). Catalysed by nucleoside triphosphate pyrophosphatase: HVMH_1744.
- CTP => CMP. CTP + H2O <=> CMP + Diphosphate (R00515, EC 3.6.1.-). Catalysed by nucleoside triphosphate pyrophosphatase: HVMH_1744.
- CMP => Cytosine. CMP + H2O <=> Cytosine + D-Ribose 5-phosphate (R00510, EC 3.2.2.10). Catalysed by pyrimidine/purine-5'-nucleotide nucleosidase: HVMH_2005.
- Cytosine <=> Cytidine. Cytidine + Orthophosphate <=> Cytosine + alpha-D-Ribose 1-phosphate (R02296, EC 2.4.2.2). Catalysed by purine/pyrimidine-nucleoside phosphorylase: HVMH_1677.
- CMP => Cytidine. CMP + H2O <=> Cytidine + Orthophosphate (R00511, EC 3.1.3.5). Catalysed by 5'/3'-nucleotidase: surE.
- CMP <=> CDP. ATP + CMP <=> ADP + CDP (R00512, EC 2.7.4.25). Catalysed by CMP/dCMP kinase: cmk (HVMH_1206).
- dCMP => Deoxycytidine. dCMP + H2O <=> Deoxycytidine + Orthophosphate (R01664, EC 3.1.3.5). Catalysed by 5'/3'-nucleotidase: surE.
- dCMP <=> dCDP. ATP + dCMP <=> ADP + dCDP (R01665, EC 2.7.4.25). Catalysed by CMP/dCMP kinase: cmk.
- 2'-Deoxy-5-hydroxymethylcytidine-5'-diphosphate => 2'-Deoxy-5-hydroxymethylcytidine-5'-triphosphate. 2'-Deoxy-5-hydroxymethylcytidine-5'-diphosphate + ATP <=> 2'-Deoxy-5-hydroxymethylcytidine-5'-triphosphate + ADP (R00139, EC 2.7.4.6). Catalysed by nucleoside-diphosphate kinase: ndk.
- dCTP => dUTP. dCTP + H2O <=> dUTP + Ammonia (R02325, EC 3.5.4.13). Catalysed by dCTP deaminase: dcd (HVMH_1054).
- 3'-UMP => Uridine. 3'-UMP + H2O <=> Uridine + Orthophosphate (R01877, EC 3.1.3.6). Catalysed by 5'/3'-nucleotidase: surE.
- 3'-CMP => Cytidine. 3'-CMP + H2O <=> Cytidine + Orthophosphate (R02370, EC 3.1.3.6). Catalysed by 5'/3'-nucleotidase: surE.

## Modules complete in this genome
- Pyrimidine ribonucleotide biosynthesis, UMP => UDP/UTP,CDP/CTP (M00052)
- Deoxyribonucleotide biosynthesis, ADP/GDP/CDP/UDP => dATP/dGTP/dCTP/dUTP (M00053)
- Pyrimidine deoxyribonucleotide biosynthesis, UDP => dTTP (M00938)
